Cyanoamino acid metabolism - Dickeya zeae
KEGG pathway dzc00460
Organism: Dickeya zeae (Prokaryotes > Bacteria > Enterobacteria > Dickeya)
Projected from a reference pathway through KEGG orthologs, so not all of it need apply to this organism.
Only part of this genome's gene assignments is listed here.
Class: Metabolism > Metabolism of other amino acids

Reactions
- L-Asparagine => L-Aspartate. L-Asparagine + H2O <=> L-Aspartate + Ammonia (R00485, EC 3.5.1.1). Catalysed by L-asparaginase: ansA (W909_09310), W909_15365; L-asparaginase / beta-aspartyl-peptidase: W909_00625.
- Dhurrin => (S)-4-Hydroxymandelonitrile. Dhurrin + H2O <=> (S)-4-Hydroxymandelonitrile + beta-D-Glucose (R10035, EC 3.2.1.21). Catalysed by beta-glucosidase: W909_07850.
- Glycine <=> L-Serine. 5,10-Methylenetetrahydrofolate + Glycine + H2O <=> Tetrahydrofolate + L-Serine (R00945, EC 2.1.2.1). Catalysed by glycine hydroxymethyltransferase: glyA (W909_14850).
- Prunasin => Mandelonitrile. Prunasin + H2O <=> Mandelonitrile + D-Glucose (R02558, EC 3.2.1.21). Catalysed by beta-glucosidase: W909_07850.
- Amygdalin => Prunasin. Prunasin + D-Glucose <=> Amygdalin + H2O (R02985, EC 3.2.1.21). Catalysed by beta-glucosidase: W909_07850.
- Lotaustralin => (2R)-2-Hydroxy-2-methylbutanenitrile. Lotaustralin + H2O <=> (2R)-2-Hydroxy-2-methylbutanenitrile + beta-D-Glucose (R10039, EC 3.2.1.21). Catalysed by beta-glucosidase: W909_07850.
- Linamarin => Acetone cyanohydrin. Linamarin + H2O <=> Acetone cyanohydrin + beta-D-Glucose (R10040, EC 3.2.1.21). Catalysed by beta-glucosidase: W909_07850.
